# Base excision repair - Enterococcus gallinarum
KEGG pathway ega03410
Organism: Enterococcus gallinarum (Prokaryotes > Bacteria > Bacilli > Enterococcus)
Derived from the reference map by orthology, which does not show that the pathway is active here.
Class: Genetic Information Processing > Replication and repair

[Genes]
  nth (AL523_13315): endonuclease III [K10773; EC 3.2.2.-, 4.2.99.18]
  AL523_01035: uracil-DNA glycosylase [K03648; EC 3.2.2.27]
  mutY (AL523_14835): A/G-specific adenine glycosylase [K03575; EC 3.2.2.31]
  AL523_03125: DNA-3-methyladenine glycosylase [K03652; EC 3.2.2.21]
  AL523_14155: DNA-formamidopyrimidine glycosylase [K10563; EC 3.2.2.23, 4.2.99.18]
  AL523_09610: DNA-3-methyladenine glycosylase I [K01246; EC 3.2.2.20]
  AL523_15340: uracil-DNA glycosylase [K21929; EC 3.2.2.27]
  xth (AL523_01005): exodeoxyribonuclease III [K01142; EC 3.1.11.2]
  AL523_15085: deoxyribonuclease IV [K01151; EC 3.1.21.2]
  polA (AL523_14160): DNA polymerase I [K02335; EC 2.7.7.7]
  recJ (AL523_13260): single-stranded-DNA-specific exonuclease RecJ [K07462; EC 3.1.-.-]
  ligA (AL523_14270): NAD-dependent DNA ligase LigA [K01972; EC 6.5.1.2]
